Organism: Mucilaginibacter pedocola. Proteins placed by automatic annotation (unreviewed entries).

Member: starch synthase (EC 2.4.1.21). Genes: glgA (BC343_23825, A0A1S9PI56)
  [(1->4)-alpha-D-glucosyl](n) + ADP-alpha-D-glucose = [(1->4)-alpha-D-glucosyl](n+1) + ADP + H(+) [RHEA:18189]
Other members. Genes: glgB (BC343_05315, A0A1S9PF66)

Pathway: glycogen biosynthesis (glycan biosynthesis) in Mucilaginibacter pedocola.
